Pyruvate metabolism in Erwinia gerundensis
Subsystem of EMBL GEMs Erwinia gerundensis, a genome-scale metabolic model of Erwinia gerundensis. It holds 13 reactions and 16 genes.
The model file names no subsystems; reactions are grouped by the subsystem or pathway that their identifiers have in BiGG, VMH, KEGG or MetaCyc, so a group may be only a fragment of its pathway.

- Acetate + ATP <-> Acetyl phosphate + ADP in the cytosol. Acetate kinase (EC 2.7.2.15), encoded by WP_067432454.1 or WP_067435387.1.
- Acetyl-CoA + Phosphate <-> Acetyl phosphate + Coenzyme A in the cytosol. Phosphotransacetylase (EC 2.3.1.8), encoded by pta.
- Acetate + ATP + Coenzyme A -> Acetyl-CoA + AMP + Diphosphate in the cytosol. Acetyl-CoA synthetase (EC 6.2.1.1), encoded by WP_067434159.1.
- Acetaldehyde + Coenzyme A + Nicotinamide adenine dinucleotide <-> Acetyl-CoA + H+ + Nicotinamide adenine dinucleotide - reduced in the cytosol. Acetaldehyde dehydrogenase (acetylating) (EC 1.2.1.10), encoded by adhE or WP_067435194.1.
- Acetyl-CoA + 2 H+ + 2 Nicotinamide adenine dinucleotide - reduced -> Coenzyme A + Ethanol + 2 Nicotinamide adenine dinucleotide in the cytosol. Acetaldehyde dehydrogenase, encoded by adhE.
- Ethanol + Nicotinamide adenine dinucleotide <-> Acetaldehyde + H+ + Nicotinamide adenine dinucleotide - reduced in the cytosol. Alcohol dehydrogenase (ethanol) (EC 1.1.1.71), encoded by adhE or J9874_RS05060 or WP_067435194.1.
- Acetaldehyde + H+ + Nicotinamide adenine dinucleotide - reduced -> Ethanol + Nicotinamide adenine dinucleotide in the cytosol. Alcohol dehydrogenase  reverse rxn  acetaldehyde   ethanol (EC 1.1.1.71), encoded by WP_067435194.1.
- Flavin adenine dinucleotide oxidized + L-Malate -> Flavin adenine dinucleotide reduced + Oxaloacetate in the cytosol. (S)-Malate:(acceptor) oxidoreductase (EC 1.1.5.4), encoded by mqo.
- H+ + Oxaloacetate -> CO2 + Pyruvate in the cytosol. Oxaloacetate decarboxylase (EC 4.1.1.3), encoded by J9874_RS06605.
- D-Lactate + Nicotinamide adenine dinucleotide <-> H+ + Nicotinamide adenine dinucleotide - reduced + Pyruvate in the cytosol. D-lactate dehydrogenase (EC 1.1.1.28), encoded by WP_067428965.1 or WP_067430831.1.
- Coenzyme A + Pyruvate -> Acetyl-CoA + Formate in the cytosol. Pyruvate formate lyase (EC 2.3.1.54), encoded by grcA or (WP_067429196.1 and WP_067429199.1) or (WP_067429196.1 and grcA) or (WP_067429196.1 and WP_067429199.1 and grcA).
- H+ + H2O + 1.5 O2 + Phosphate + Pyruvate -> Acetyl phosphate + CO2 + 2 Hydrogen peroxide in the cytosol. Pyruvate Oxidase (2), encoded by WP_067431866.1.
- Reduced glutathione + D-Lactaldehyde + Nicotinamide adenine dinucleotide <-> H+ + (R)-S-Lactoylglutathione + Nicotinamide adenine dinucleotide - reduced in the cytosol. D-Lactaldehyde NAD+ oxidoreductase (glutathione-formylating), encoded by WP_067436000.1.